Reactions without an EC number in the metabolic network rhea_BORBU of Borreliella burgdorferi (strain ATCC 35210 / DSM 4680 / CIP 102532 / B31) (Borrelia burgdorferi)

- a uridine in RNA <=> a pseudouridine in RNA [generic compartment 1]. Genes: BB_0129
- 2 GMP + 2 H(+) <=> 3',3'-c-di-GMP + 2 H2O [generic compartment 1]. Genes: BB_0374
- UDP + cholesteryl 3-beta-D-galactoside + H(+) <=> UDP-alpha-D-galactose + cholesterol [generic compartment 1]. Genes: BB_0572
- [protein]-peptidylproline (omega=0) <=> [protein]-peptidylproline (omega=180) [generic compartment 1]. Genes: BB_0610
